One subsystem of EMBL GEMs Holophaga foetida DSM 6591, a genome-scale metabolic model of Holophaga foetida DSM 6591: 108 reactions and 38 genes.
The model file names no subsystems; reactions are grouped by the subsystem or pathway that their identifiers have in BiGG, VMH, KEGG or MetaCyc, so a group may be only a fragment of its pathway.

1. 3-oxoacyl-[acyl-carrier-protein] reductase (n-C4:0), EC 1.1.1.100
   Acetoacetyl-ACP + H+ + NADPH ⇌ (3R)-3-Hydroxyacyl-[acyl-carrier protein] + NADP+  (cytosol)
   Genes: WP_005032011.1 or WP_005035360.1

2. 3-hydroxyacyl-[acyl-carrier-protein] dehydratase (n-C4:0), EC 4.2.1.58
   (3R)-3-Hydroxyacyl-[acyl-carrier protein] → But-2-enoyl-[acyl-carrier protein] + H2O  (cytosol)
   Genes: WP_005036029.1 or WP_005036744.1

3. Enoyl-[acyl-carrier-protein] reductase (NADH) (n-C4:0), EC 2.3.1.-
   But-2-enoyl-[acyl-carrier protein] + H+ + NADH → Butyryl-ACP (n-C4:0ACP) + NAD+  (cytosol)
   Genes: WP_005032819.1

4. 3-oxoacyl-[acyl-carrier-protein] synthase (n-C6:0), EC 2.3.1.86
   Butyryl-ACP (n-C4:0ACP) + H+ + Malonyl-[acyl-carrier protein] → 3-Oxohexanoyl-[acyl-carrier protein] + Acyl carrier protein + CO2  (cytosol)
   Genes: WP_005036005.1 or WP_005036019.1 or WP_005036957.1 or WP_026939471.1

5. 3-oxoacyl-[acyl-carrier-protein] reductase (n-C6:0), EC 2.3.1.86
   3-Oxohexanoyl-[acyl-carrier protein] + H+ + NADPH ⇌ (R)-3-Hydroxyhexanoyl-[acyl-carrier protein] + NADP+  (cytosol)
   Genes: WP_005032011.1 or WP_005035360.1

6. 3-hydroxyacyl-[acyl-carrier-protein] dehydratase (n-C6:0), EC 4.2.1.59
   (R)-3-Hydroxyhexanoyl-[acyl-carrier protein] → H2O + Trans-Hex-2-enoyl-[acyl-carrier protein]  (cytosol)
   Genes: WP_005036029.1 or WP_005036744.1

7. Enoyl-[acyl-carrier-protein] reductase (NADH) (n-C6:0), EC 2.3.1.-
   H+ + NADH + Trans-Hex-2-enoyl-[acyl-carrier protein] → Hexanoyl-ACP (n-C6:0ACP) + NAD+  (cytosol)
   Genes: WP_005032819.1

8. 3-oxoacyl-[acyl-carrier-protein] synthase (n-C8:0), EC 2.3.1.86
   H+ + Hexanoyl-ACP (n-C6:0ACP) + Malonyl-[acyl-carrier protein] → 3-Oxooctanoyl-[acyl-carrier protein] + Acyl carrier protein + CO2  (cytosol)
   Genes: WP_005036005.1 or WP_005036019.1 or WP_005036957.1 or WP_026939471.1

9. 3-oxoacyl-[acyl-carrier-protein] reductase (n-C8:0), EC 2.3.1.86
   3-Oxooctanoyl-[acyl-carrier protein] + H+ + NADPH ⇌ (R)-3-Hydroxyoctanoyl-[acyl-carrier protein] + NADP+  (cytosol)
   Genes: WP_005032011.1 or WP_005035360.1

10. 3-hydroxyacyl-[acyl-carrier-protein] dehydratase (n-C8:0), EC 4.2.1.59
   (R)-3-Hydroxyoctanoyl-[acyl-carrier protein] → H2O + Trans-Oct-2-enoyl-[acyl-carrier protein]  (cytosol)
   Genes: WP_005036029.1 or WP_005036744.1

11. Enoyl-[acyl-carrier-protein] reductase (NADH) (n-C8:0), EC 2.3.1.-
   H+ + NADH + Trans-Oct-2-enoyl-[acyl-carrier protein] → NAD+ + Octanoyl-ACP (n-C8:0ACP)  (cytosol)
   Genes: WP_005032819.1

12. 3-oxoacyl-[acyl-carrier-protein] synthase (n-C10:0), EC 2.3.1.86
   H+ + Malonyl-[acyl-carrier protein] + Octanoyl-ACP (n-C8:0ACP) → 3-Oxodecanoyl-[acyl-carrier protein] + Acyl carrier protein + CO2  (cytosol)
   Genes: WP_005036005.1 or WP_005036019.1 or WP_005036957.1 or WP_026939471.1

13. 3-oxoacyl-[acyl-carrier-protein] reductase (n-C10:0), EC 2.3.1.86
   3-Oxodecanoyl-[acyl-carrier protein] + H+ + NADPH ⇌ (R)-3-Hydroxydecanoyl-[acyl-carrier protein] + NADP+  (cytosol)
   Genes: WP_005032011.1 or WP_005035360.1

14. 3-hydroxyacyl-[acyl-carrier-protein] dehydratase (n-C10:0), EC 4.2.1.59
   (R)-3-Hydroxydecanoyl-[acyl-carrier protein] → H2O + Trans-Dec-2-enoyl-[acyl-carrier protein]  (cytosol)
   Genes: WP_005036029.1 or WP_005036744.1

15. Enoyl-[acyl-carrier-protein] reductase (NADH) (n-C10:0), EC 2.3.1.-
   H+ + NADH + Trans-Dec-2-enoyl-[acyl-carrier protein] → Decanoyl-ACP (n-C10:0ACP) + NAD+  (cytosol)
   Genes: WP_005032819.1

16. 3-oxoacyl-[acyl-carrier-protein] synthase (n-C12:0), EC 2.3.1.86
   Decanoyl-ACP (n-C10:0ACP) + H+ + Malonyl-[acyl-carrier protein] → 3-Oxododecanoyl-[acyl-carrier protein] + Acyl carrier protein + CO2  (cytosol)
   Genes: WP_005036005.1 or WP_005036019.1 or WP_005036957.1 or WP_026939471.1

17. 3-oxoacyl-[acyl-carrier-protein] reductase (n-C12:0), EC 2.3.1.86
   3-Oxododecanoyl-[acyl-carrier protein] + H+ + NADPH ⇌ (R)-3-Hydroxydodecanoyl-[acyl-carrier protein] + NADP+  (cytosol)
   Genes: WP_005032011.1 or WP_005035360.1

18. 3-hydroxyacyl-[acyl-carrier-protein] dehydratase (n-C12:0), EC 4.2.1.59
   (R)-3-Hydroxydodecanoyl-[acyl-carrier protein] → H2O + Trans-Dodec-2-enoyl-[acyl-carrier protein]  (cytosol)
   Genes: WP_005036029.1 or WP_005036744.1

19. Enoyl-[acyl-carrier-protein] reductase (NADH) (n-C12:0), EC 2.3.1.-
   H+ + NADH + Trans-Dodec-2-enoyl-[acyl-carrier protein] → Dodecanoyl-ACP (n-C12:0ACP) + NAD+  (cytosol)
   Genes: WP_005032819.1

20. 3-oxoacyl-[acyl-carrier-protein] synthase (n-C14:0), EC 2.3.1.86
   Dodecanoyl-ACP (n-C12:0ACP) + H+ + Malonyl-[acyl-carrier protein] → 3-Oxotetradecanoyl-[acyl-carrier protein] + Acyl carrier protein + CO2  (cytosol)
   Genes: WP_005036005.1 or WP_005036019.1 or WP_005036957.1 or WP_026939471.1

21. 3-oxoacyl-[acyl-carrier-protein] reductase (n-C14:0), EC 2.3.1.86
   3-Oxotetradecanoyl-[acyl-carrier protein] + H+ + NADPH ⇌ (R)-3-Hydroxytetradecanoyl-[acyl-carrier protein] + NADP+  (cytosol)
   Genes: WP_005032011.1 or WP_005035360.1

22. 3-hydroxyacyl-[acyl-carrier-protein] dehydratase (n-C14:0), EC 4.2.1.59
   (R)-3-Hydroxytetradecanoyl-[acyl-carrier protein] → H2O + Trans-Tetradec-2-enoyl-[acyl-carrier protein]  (cytosol)
   Genes: WP_005036029.1 or WP_005036744.1

23. Enoyl-[acyl-carrier-protein] reductase (NADH) (n-C14:0), EC 2.3.1.-
   H+ + NADH + Trans-Tetradec-2-enoyl-[acyl-carrier protein] → Myristoyl-ACP (n-C14:0ACP) + NAD+  (cytosol)
   Genes: WP_005032819.1

24. 3-oxoacyl-[acyl-carrier-protein] synthase (n-C16:0), EC 2.3.1.86
   H+ + Malonyl-[acyl-carrier protein] + Myristoyl-ACP (n-C14:0ACP) → 3-Oxohexadecanoyl-[acyl-carrier protein] + Acyl carrier protein + CO2  (cytosol)
   Genes: WP_005036005.1 or WP_005036019.1 or WP_005036957.1 or WP_026939471.1

25. 3-oxoacyl-[acyl-carrier-protein] reductase (n-C16:0), EC 2.3.1.86
   3-Oxohexadecanoyl-[acyl-carrier protein] + H+ + NADPH ⇌ R-3-hydroxypalmitoyl-[acyl-carrier protein] + NADP+  (cytosol)
   Genes: WP_005032011.1 or WP_005035360.1

26. 3-hydroxyacyl-[acyl-carrier-protein] dehydratase (n-C16:0), EC 4.2.1.59
   R-3-hydroxypalmitoyl-[acyl-carrier protein] → H2O + Trans-Hexadec-2-enoyl-[acyl-carrier protein]  (cytosol)
   Genes: WP_005036029.1 or WP_005036744.1

27. Enoyl-[acyl-carrier-protein] reductase (NADH) (n-C16:0), EC 1.3.1.9
   H+ + NADH + Trans-Hexadec-2-enoyl-[acyl-carrier protein] → NAD+ + Palmitoyl-ACP (n-C16:0ACP)  (cytosol)
   Genes: WP_005032819.1

28. 3-oxoacyl-[acyl-carrier-protein] synthase (n-C18:0), EC 2.3.1.41
   H+ + Malonyl-[acyl-carrier protein] + Palmitoyl-ACP (n-C16:0ACP) → 3-Oxooctadecanoyl-[acyl-carrier protein] + Acyl carrier protein + CO2  (cytosol)
   Genes: WP_005036005.1 or WP_005036019.1 or WP_005036957.1 or WP_026939471.1

29. 3-oxoacyl-[acyl-carrier-protein] reductase (n-C18:0), EC 1.1.1.100
   3-Oxooctadecanoyl-[acyl-carrier protein] + H+ + NADPH ⇌ (R)-3-Hydroxyoctadecanoyl-[acyl-carrier protein] + NADP+  (cytosol)
   Genes: WP_005032011.1 or WP_005035360.1

30. 3-hydroxyacyl-[acyl-carrier-protein] dehydratase (n-C18:0), EC 4.2.1.61
   (R)-3-Hydroxyoctadecanoyl-[acyl-carrier protein] → H2O + Trans-octadec-2-enoyl-[acyl-carrier protein]  (cytosol)
   Genes: WP_005036029.1 or WP_005036744.1

31. Enoyl-[acyl-carrier-protein] reductase (NADH) (n-C18:0), EC 1.3.1.9
   H+ + NADH + Trans-octadec-2-enoyl-[acyl-carrier protein] → NAD+ + Octadecanoyl-ACP (n-C18:0ACP)  (cytosol)
   Genes: WP_005032819.1

32. Enoyl-[acyl-carrier-protein] reductase (NADPH) (n-C18:0), EC 1.3.1.10
   H+ + NADPH + Trans-octadec-2-enoyl-[acyl-carrier protein] → NADP+ + Octadecanoyl-ACP (n-C18:0ACP)  (cytosol)
   Genes: WP_005032819.1

33. Acyl-[acyl-carrier-protein] synthetase (n-C14:0), EC 6.2.1.20
   Acyl carrier protein + ATP + Tetradecanoate (n-C14:0) → AMP + Myristoyl-ACP (n-C14:0ACP) + Diphosphate  (cytosol)
   Genes: WP_084053820.1 or (WP_005034856.1 and WP_084053820.1)

34. Acyl-[acyl-carrier-protein] synthetase  (n-C14:1), EC 6.2.1.20
   Acyl carrier protein + ATP + Tetradecenoate (n-C14:1) → AMP + Diphosphate + Cis-tetradec-7-enoyl-[acyl-carrier protein] (n-C14:1)  (cytosol)
   Genes: WP_084053820.1 or (WP_005034856.1 and WP_084053820.1)

35. 3-oxoacyl-[acyl-carrier-protein] synthase (n-C16:1), EC 2.3.1.41
   H+ + Malonyl-[acyl-carrier protein] + Cis-tetradec-7-enoyl-[acyl-carrier protein] (n-C14:1) → 3-oxo-cis-palm-9-eoyl-[acyl-carrier protein] + Acyl carrier protein + CO2  (cytosol)
   Genes: WP_005036005.1 or WP_005036019.1 or WP_005036957.1 or WP_026939471.1

36. 3-oxoacyl-[acyl-carrier-protein] reductase (n-C16:1), EC 1.1.1.100
   3-oxo-cis-palm-9-eoyl-[acyl-carrier protein] + H+ + NADPH → (R)-3-hydroxy-cis-palm-9-eoyl-[acyl-carrier protein] + NADP+  (cytosol)
   Genes: WP_005032011.1 or WP_005035360.1

37. 3-hydroxyacyl-[acyl-carrier-protein] dehydratase (n-C16:1), EC 4.2.1.61
   (R)-3-hydroxy-cis-palm-9-eoyl-[acyl-carrier protein] → H2O + Trans-3-cis-9-palmitoleoyl-[acyl-carrier protein]  (cytosol)
   Genes: WP_005036029.1 or WP_005036744.1

38. Enoyl-[acyl-carrier-protein] reductase (NADH) (n-C16:1), EC 1.3.1.9
   H+ + NADH + Trans-3-cis-9-palmitoleoyl-[acyl-carrier protein] → Cis-hexadec-9-enoyl-[acyl-carrier protein] (n-C16:1) + NAD+  (cytosol)
   Genes: WP_005032819.1

39. 3-oxoacyl-[acyl-carrier-protein] synthase (n-C18:1), EC 2.3.1.179
   H+ + Cis-hexadec-9-enoyl-[acyl-carrier protein] (n-C16:1) + Malonyl-[acyl-carrier protein] → 3-oxo-cis-vacc-11-enoyl-[acyl-carrier protein] + Acyl carrier protein + CO2  (cytosol)
   Genes: WP_005036005.1 or WP_005036019.1 or WP_005036957.1 or WP_026939471.1

40. 3-oxoacyl-[acyl-carrier-protein] reductase (n-C18:1), EC 1.1.1.100
   3-oxo-cis-vacc-11-enoyl-[acyl-carrier protein] + H+ + NADPH → (R)-3-hydroxy-cis-vacc-11-enoyl-[acyl-carrier protein] + NADP+  (cytosol)
   Genes: WP_005032011.1 or WP_005035360.1

41. 3-hydroxyacyl-[acyl-carrier-protein] dehydratase (n-C18:1), EC 4.2.1.61
   (R)-3-hydroxy-cis-vacc-11-enoyl-[acyl-carrier protein] → H2O + Trans-3-cis-11-vacceoyl-[acyl-carrier protein]  (cytosol)
   Genes: WP_005036029.1 or WP_005036744.1

42. Enoyl-[acyl-carrier-protein] reductase (NADH) (n-C18:1), EC 1.3.1.9
   H+ + NADH + Trans-3-cis-11-vacceoyl-[acyl-carrier protein] → NAD+ + Cis-octadec-11-enoyl-[acyl-carrier protein] (n-C18:1)  (cytosol)
   Genes: WP_005032819.1

43. Enoyl-[acyl-carrier-protein] reductase (NADPH) (n-C18:1), EC 1.3.1.10
   H+ + NADPH + Trans-3-cis-11-vacceoyl-[acyl-carrier protein] → NADP+ + Cis-octadec-11-enoyl-[acyl-carrier protein] (n-C18:1)  (cytosol)
   Genes: WP_005032819.1

44. Acyl-[acyl-carrier-protein] synthetase  (n-C16:0), EC 6.2.1.20
   Acyl carrier protein + ATP + Hexadecanoate (n-C16:0) → AMP + Palmitoyl-ACP (n-C16:0ACP) + Diphosphate  (cytosol)
   Genes: WP_084053820.1 or (WP_005034856.1 and WP_084053820.1)

45. Acyl-[acyl-carrier-protein] synthetase  (n-C16:1)
   Acyl carrier protein + ATP + Hexadecenoate (n-C16:1) → AMP + Cis-hexadec-9-enoyl-[acyl-carrier protein] (n-C16:1) + Diphosphate  (cytosol)
   Genes: WP_084053820.1 or (WP_005034856.1 and WP_084053820.1)

46. Acyl-[acyl-carrier-protein] synthetase  (n-C18:1)
   Acyl carrier protein + ATP + Octadecenoate (n-C18:1) → AMP + Cis-octadec-11-enoyl-[acyl-carrier protein] (n-C18:1) + Diphosphate  (cytosol)
   Genes: WP_084053820.1 or (WP_005034856.1 and WP_084053820.1)

47. Acyl-[acyl-carrier-protein] synthetase  (n-C18:0), EC 6.2.1.20
   Acyl carrier protein + ATP + Octadecanoate (n-C18:0) → AMP + Octadecanoyl-ACP (n-C18:0ACP) + Diphosphate  (cytosol)
   Genes: WP_084053820.1 or (WP_005034856.1 and WP_084053820.1)

48. Acyl-[acyl-carrier-protein] synthetase  (n-C12:0), EC 6.2.1.
   Acyl carrier protein + ATP + Dodecanoate (n-C12:0) → AMP + Dodecanoyl-ACP (n-C12:0ACP) + Diphosphate  (cytosol)
   Genes: WP_084053820.1 or (WP_005034856.1 and WP_084053820.1)

49. Acyl-[acyl-carrier-protein] synthetase  (n-C10:0), EC 6.2.1.20
   Acyl carrier protein + ATP + Decanoate (n-C10:0) → AMP + Decanoyl-ACP (n-C10:0ACP) + Diphosphate  (cytosol)
   Genes: WP_084053820.1 or (WP_005034856.1 and WP_084053820.1)

50. Acyl-[acyl-carrier-protein] synthetase  (n-C8:0), EC 6.2.1.
   Acyl carrier protein + ATP + Octanoate (n-C8:0) → AMP + Octanoyl-ACP (n-C8:0ACP) + Diphosphate  (cytosol)
   Genes: WP_084053820.1 or (WP_005034856.1 and WP_084053820.1)

51. Fatty-acyl-ACP hydrolase, EC 3.1.2.21
   H2O + Octanoyl-ACP (n-C8:0ACP) → Acyl carrier protein + H+ + Octanoate (n-C8:0)  (cytosol)

52. Enoyl-[acyl-carrier-protein] reductase (NADPH) (n-C16:1), EC 1.3.1.10
   H+ + NADPH + Trans-3-cis-9-palmitoleoyl-[acyl-carrier protein] → Cis-hexadec-9-enoyl-[acyl-carrier protein] (n-C16:1) + NADP+  (cytosol)
   Genes: WP_005032819.1

53. Enoyl-[acyl-carrier-protein] reductase (NADPH) (n-C16:0), EC 1.3.1.10
   H+ + NADPH + Trans-Hexadec-2-enoyl-[acyl-carrier protein] → NADP+ + Palmitoyl-ACP (n-C16:0ACP)  (cytosol)
   Genes: WP_005032819.1

54. Enoyl-[acyl-carrier-protein] reductase (NADPH) (n-C14:0), EC 2.3.1.86
   H+ + NADPH + Trans-Tetradec-2-enoyl-[acyl-carrier protein] → Myristoyl-ACP (n-C14:0ACP) + NADP+  (cytosol)
   Genes: WP_005032819.1

55. Enoyl-[acyl-carrier-protein] reductase (NADPH) (n-C12:0), EC 2.3.1.86
   H+ + NADPH + Trans-Dodec-2-enoyl-[acyl-carrier protein] → Dodecanoyl-ACP (n-C12:0ACP) + NADP+  (cytosol)
   Genes: WP_005032819.1

56. Enoyl-[acyl-carrier-protein] reductase (NADPH) (n-C10:0), EC 2.3.1.86
   H+ + NADPH + Trans-Dec-2-enoyl-[acyl-carrier protein] → Decanoyl-ACP (n-C10:0ACP) + NADP+  (cytosol)
   Genes: WP_005032819.1

57. Trans-2-decenoyl-ACP isomerase
   Trans-Dec-2-enoyl-[acyl-carrier protein] ⇌ Cis-dec-3-enoyl-[acyl-carrier protein] (n-C10:1)  (cytosol)
   Genes: WP_005036744.1

58. 3-oxoacyl-[acyl-carrier-protein] synthase (n-C12:1), EC 2.3.1.41
   Cis-dec-3-enoyl-[acyl-carrier protein] (n-C10:1) + H+ + Malonyl-[acyl-carrier protein] → 3-oxo-cis-dodec-5-enoyl-[acyl-carrier protein] + Acyl carrier protein + CO2  (cytosol)
   Genes: WP_005036005.1 or WP_005036019.1 or WP_005036957.1 or WP_026939471.1

59. 3-oxoacyl-[acyl-carrier-protein] reductase (n-C12:1), EC 1.1.1.100
   3-oxo-cis-dodec-5-enoyl-[acyl-carrier protein] + H+ + NADPH → (R)-3-hydroxy-cis-dodec-5-enoyl-[acyl-carrier protein] + NADP+  (cytosol)
   Genes: WP_005032011.1 or WP_005035360.1

60. 3-hydroxyacyl-[acyl-carrier-protein] dehydratase (n-C12:1), EC 4.2.1.61
   (R)-3-hydroxy-cis-dodec-5-enoyl-[acyl-carrier protein] → H2O + Trans-3-cis-5-dodecenoyl-[acyl-carrier protein]  (cytosol)
   Genes: WP_005036029.1 or WP_005036744.1

61. Enoyl-[acyl-carrier-protein] reductase (NADH) (n-C12:1), EC 1.3.1.9
   H+ + NADH + Trans-3-cis-5-dodecenoyl-[acyl-carrier protein] → Cis-dodec-5-enoyl-[acyl-carrier protein] (n-C12:1) + NAD+  (cytosol)
   Genes: WP_005032819.1

62. 3-oxoacyl-[acyl-carrier-protein] synthase (n-C14:1), EC 2.3.1.41
   Cis-dodec-5-enoyl-[acyl-carrier protein] (n-C12:1) + H+ + Malonyl-[acyl-carrier protein] → 3-oxo-cis-myristol-7-eoyl-[acyl-carrier protein] + Acyl carrier protein + CO2  (cytosol)
   Genes: WP_005036005.1 or WP_005036019.1 or WP_005036957.1 or WP_026939471.1

63. 3-oxoacyl-[acyl-carrier-protein] reductase (n-C14:1), EC 1.1.1.100
   3-oxo-cis-myristol-7-eoyl-[acyl-carrier protein] + H+ + NADPH → (R)-3-hydroxy-cis-myristol-7-eoyl-[acyl-carrier protein] + NADP+  (cytosol)
   Genes: WP_005032011.1 or WP_005035360.1

64. 3-hydroxyacyl-[acyl-carrier-protein] dehydratase (n-C14:1), EC 4.2.1.61
   (R)-3-hydroxy-cis-myristol-7-eoyl-[acyl-carrier protein] → H2O + Trans-3-cis-7-myristoleoyl-[acyl-carrier protein]  (cytosol)
   Genes: WP_005036029.1 or WP_005036744.1

65. Enoyl-[acyl-carrier-protein] reductase (NADH) (n-C14:1), EC 1.3.1.9
   H+ + NADH + Trans-3-cis-7-myristoleoyl-[acyl-carrier protein] → NAD+ + Cis-tetradec-7-enoyl-[acyl-carrier protein] (n-C14:1)  (cytosol)
   Genes: WP_005032819.1

66. Enoyl-[acyl-carrier-protein] reductase (NADPH) (n-C14:1), EC 1.3.1.10
   H+ + NADPH + Trans-3-cis-7-myristoleoyl-[acyl-carrier protein] → NADP+ + Cis-tetradec-7-enoyl-[acyl-carrier protein] (n-C14:1)  (cytosol)
   Genes: WP_005032819.1

67. Enoyl-[acyl-carrier-protein] reductase (NADPH) (n-C12:1), EC 1.3.1.10
   H+ + NADPH + Trans-3-cis-5-dodecenoyl-[acyl-carrier protein] → Cis-dodec-5-enoyl-[acyl-carrier protein] (n-C12:1) + NADP+  (cytosol)
   Genes: WP_005032819.1

68. Enoyl-[acyl-carrier-protein] reductase (NADPH) (n-C8:0), EC 2.3.1.86
   H+ + NADPH + Trans-Oct-2-enoyl-[acyl-carrier protein] → NADP+ + Octanoyl-ACP (n-C8:0ACP)  (cytosol)
   Genes: WP_005032819.1

69. Enoyl-[acyl-carrier-protein] reductase (NADPH) (n-C6:0), EC 2.3.1.86
   H+ + NADPH + Trans-Hex-2-enoyl-[acyl-carrier protein] → Hexanoyl-ACP (n-C6:0ACP) + NADP+  (cytosol)
   Genes: WP_005032819.1

70. Enoyl-[acyl-carrier-protein] reductase (NADPH) (n-C4:0), EC 2.3.1.86
   But-2-enoyl-[acyl-carrier protein] + H+ + NADPH → Butyryl-ACP (n-C4:0ACP) + NADP+  (cytosol)
   Genes: WP_005032819.1

71. D-alanine-D-alanine ligase (reversible), EC 6.3.2.4
   2 D-Alanine + ATP ⇌ ADP + D-Alanyl-D-alanine + H+ + Phosphate  (cytosol)
   Genes: WP_005036424.1

72. UDP-N-acetylmuramoyl-L-alanyl-D-glutamyl-meso-2,6-diaminopimeloyl-D-alanyl-D-alanine synthetase, EC 6.3.2.10
   D-Alanyl-D-alanine + ATP + UDP-N-acetylmuramoyl-L-alanyl-D-gamma-glutamyl-meso-2,6-diaminopimelate → ADP + H+ + Phosphate + UDP-N-acetylmuramoyl-L-alanyl-D-glutamyl-meso-2,6-diaminopimeloyl-D-alanyl-D-alanine  (cytosol)
   Genes: WP_005036771.1

73. Phospho-N-acetylmuramoyl-pentapeptide-transferase (meso-2,6-diaminopimelate), EC 2.7.8.13
   Undecaprenyl phosphate + UDP-N-acetylmuramoyl-L-alanyl-D-glutamyl-meso-2,6-diaminopimeloyl-D-alanyl-D-alanine → Undecaprenyl-diphospho-N-acetylmuramoyl-L-alanyl-D-glutamyl-meso-2,6-diaminopimeloyl-D-alanyl-D-alanine + UMP  (cytosol)
   Genes: WP_005036772.1

74. UDP-N-acetylglucosamine-N-acetylmuramyl-(pentapeptide)pyrophosphoryl-undecaprenol N-acetylglucosamine transferase, EC 2.4.1.227
   UDP-N-acetyl-D-glucosamine + Undecaprenyl-diphospho-N-acetylmuramoyl-L-alanyl-D-glutamyl-meso-2,6-diaminopimeloyl-D-alanyl-D-alanine → H+ + Undecaprenyl-diphospho-N-acetylmuramoyl-(N-acetylglucosamine)-L-ala-D-glu-meso-2,6-diaminopimeloyl-D-ala-D-ala + UDP  (cytosol)
   Genes: WP_005032689.1

75. Fatty-acid-CoA ligase (decanoate transport via vectoral Co-A coupling)
   ATP [cytosol] + CoA [cytosol] + Decanoate (n-C10:0) [periplasm] + H+ [periplasm] → AMP [cytosol] + Decanoyl-CoA (n-C10:0CoA) [cytosol] + H+ [cytosol] + Diphosphate [cytosol]
   Genes: WP_005035618.1 or WP_005037540.1

76. Fatty-acid-CoA thioesterase (decanoate), EC 3.1.2.2
   Decanoyl-CoA (n-C10:0CoA) + H2O → CoA + Decanoate (n-C10:0) + H+  (cytosol)

77. Fatty-acid-CoA ligase (dodecanoate transport via vectoral Co-A coupling)
   ATP [cytosol] + CoA [cytosol] + Dodecanoate (n-C12:0) [periplasm] + H+ [periplasm] → AMP [cytosol] + Dodecanoyl-CoA (n-C12:0CoA) [cytosol] + H+ [cytosol] + Diphosphate [cytosol]
   Genes: WP_005035618.1 or WP_005037540.1

78. Fatty-acid-CoA ligase (tetradecanoate transport via vectoral Co-A coupling)
   ATP [cytosol] + CoA [cytosol] + H+ [periplasm] + Tetradecanoate (n-C14:0) [periplasm] → AMP [cytosol] + H+ [cytosol] + Diphosphate [cytosol] + Tetradecanoyl-CoA (n-C14:0CoA) [cytosol]
   Genes: WP_005035618.1 or WP_005037540.1

79. Fatty-acid-CoA thioesterase (tetradecanoate), EC 3.1.2.2
   H2O + Tetradecanoyl-CoA (n-C14:0CoA) → CoA + H+ + Tetradecanoate (n-C14:0)  (cytosol)
   Genes: WP_052572602.1

80. Fatty-acid-CoA ligase (tetradecenoate transport via vectoral Co-A coupling)
   ATP [cytosol] + CoA [cytosol] + H+ [periplasm] + Tetradecenoate (n-C14:1) [periplasm] → AMP [cytosol] + H+ [cytosol] + Diphosphate [cytosol] + Tetradecenoyl-CoA (n-C14:1CoA) [cytosol]
   Genes: WP_005035618.1 or WP_005037540.1

81. Fatty-acid-CoA ligase (hexadecanoate transport via vectoral Co-A coupling)
   ATP [cytosol] + CoA [cytosol] + H+ [periplasm] + Hexadecanoate (n-C16:0) [periplasm] → AMP [cytosol] + H+ [cytosol] + Palmitoyl-CoA (n-C16:0CoA) [cytosol] + Diphosphate [cytosol]
   Genes: WP_005035618.1 or WP_005037540.1

82. Fatty-acid-CoA thioesterase (hexadecanoate), EC 3.1.2.22
   H2O + Palmitoyl-CoA (n-C16:0CoA) → CoA + H+ + Hexadecanoate (n-C16:0)  (cytosol)
   Genes: WP_052572602.1

83. Fatty-acid-CoA ligase (hexadecenoate transport via vectoral Co-A coupling)
   ATP [cytosol] + CoA [cytosol] + H+ [periplasm] + Hexadecenoate (n-C16:1) [periplasm] → AMP [cytosol] + H+ [cytosol] + Hexadecenoyl-CoA (n-C16:1CoA) [cytosol] + Diphosphate [cytosol]
   Genes: WP_005035618.1 or WP_005037540.1

84. Fatty-acid-CoA thioesterase (hexadecenoate)
   H2O + Hexadecenoyl-CoA (n-C16:1CoA) → CoA + H+ + Hexadecenoate (n-C16:1)  (cytosol)
   Genes: WP_052572602.1

85. Fatty-acid-CoA ligase (octadecanoate transport via vectoral Co-A coupling)
   ATP [cytosol] + CoA [cytosol] + H+ [periplasm] + Octadecanoate (n-C18:0) [periplasm] → AMP [cytosol] + H+ [cytosol] + Diphosphate [cytosol] + Stearoyl-CoA (n-C18:0CoA) [cytosol]
   Genes: WP_005035618.1 or WP_005037540.1

86. Fatty-acid-CoA ligase (octadecenoate transport via vectoral Co-A coupling)
   ATP [cytosol] + CoA [cytosol] + H+ [periplasm] + Octadecenoate (n-C18:1) [periplasm] → AMP [cytosol] + H+ [cytosol] + Octadecenoyl-CoA (n-C18:1CoA) [cytosol] + Diphosphate [cytosol]
   Genes: WP_005035618.1 or WP_005037540.1

87. Fatty-acid-CoA ligase (hexanoate transport via vectoral Co-A coupling)
   ATP [cytosol] + CoA [cytosol] + H+ [periplasm] + Hexanoate (n-C6:0) [periplasm] → AMP [cytosol] + H+ [cytosol] + Hexanoyl-CoA (n-C6:0CoA) [cytosol] + Diphosphate [cytosol]
   Genes: WP_005035618.1 or WP_005037540.1

88. Fatty-acid-CoA ligase (octanoate transport via vectoral Co-A coupling)
   ATP [cytosol] + CoA [cytosol] + H+ [periplasm] + Octanoate (n-C8:0) [periplasm] → AMP [cytosol] + H+ [cytosol] + Octanoyl-CoA (n-C8:0CoA) [cytosol] + Diphosphate [cytosol]
   Genes: WP_005035618.1 or WP_005037540.1

89. Glucosamine-1-phosphate N-acetyltransferase, EC 2.3.1.157
   Acetyl-CoA + D-Glucosamine 1-phosphate → N-Acetyl-D-glucosamine 1-phosphate + CoA + H+  (cytosol)
   Genes: WP_084053359.1

90. UDP-N-acetylglucosamine diphosphorylase, EC 2.7.7.23
   N-Acetyl-D-glucosamine 1-phosphate + H+ + UTP → Diphosphate + UDP-N-acetyl-D-glucosamine  (cytosol)
   Genes: WP_084053359.1

91. UDP-N-acetylglucosamine 1-carboxyvinyltransferase, EC 2.5.1.7
   Phosphoenolpyruvate + UDP-N-acetyl-D-glucosamine → Phosphate + UDP-N-acetyl-3-O-(1-carboxyvinyl)-D-glucosamine  (cytosol)
   Genes: WP_005036249.1

92. UDP-N-acetylenolpyruvoylglucosamine reductase, EC 1.3.1.98
   H+ + NADPH + UDP-N-acetyl-3-O-(1-carboxyvinyl)-D-glucosamine → NADP+ + UDP-N-acetylmuramate  (cytosol)
   Genes: WP_005033634.1

93. UDP-N-acetylmuramoyl-L-alanine synthetase, EC 6.3.2.8
   L-Alanine + ATP + UDP-N-acetylmuramate → ADP + H+ + Phosphate + UDP-N-acetylmuramoyl-L-alanine  (cytosol)
   Genes: WP_026939406.1 or WP_084053910.1

94. UDP-N-acetylmuramoyl-L-alanyl-D-glutamate synthetase, EC 6.3.2.9
   ATP + D-Glutamate + UDP-N-acetylmuramoyl-L-alanine → ADP + H+ + Phosphate + UDP-N-acetylmuramoyl-L-alanyl-D-glutamate  (cytosol)
   Genes: WP_084053363.1

95. UDP-N-acetylmuramoyl-L-alanyl-D-glutamyl-meso-2,6-diaminopimelate synthetase, EC 6.3.2.13
   Meso-2,6-Diaminoheptanedioate + ATP + UDP-N-acetylmuramoyl-L-alanyl-D-glutamate → ADP + H+ + Phosphate + UDP-N-acetylmuramoyl-L-alanyl-D-gamma-glutamyl-meso-2,6-diaminopimelate  (cytosol)
   Genes: WP_005036763.1

96. UTP-glucose-1-phosphate uridylyltransferase (irreversible), EC 2.7.7.9
   D-Glucose 1-phosphate + H+ + UTP → Diphosphate + UDPglucose  (cytosol)
   Genes: WP_005033055.1

97. UDPglucose 6-dehydrogenase, EC 1.1.1.22
   H2O + 2 NAD+ + UDPglucose → 3 H+ + 2 NADH + UDP-D-glucuronate  (cytosol)
   Genes: WP_005031519.1 or WP_005035027.1

98. Glutamine-fructose-6-phosphate transaminase, EC 2.6.1.16
   D-Fructose 6-phosphate + L-Glutamine → D-Glucosamine 6-phosphate + L-Glutamate  (cytosol)
   Genes: WP_005036618.1

99. Phosphoglucosamine mutase, EC 5.4.2.10
   D-Glucosamine 1-phosphate ⇌ D-Glucosamine 6-phosphate  (cytosol)
   Genes: WP_084053812.1

100. Glutamate racemase, EC 5.1.1.3
   D-Glutamate ⇌ L-Glutamate  (cytosol)
   Genes: WP_005035970.1

101. Myo-inositol 1-phosphatase, EC 3.1.3.25
   H2O + 1D-myo-Inositol 1-phosphate → Myo-Inositol + Phosphate  (cytosol)
   Genes: WP_005034779.1

102. DTDP-4-dehydrorhamnose reductase, EC 1.1.1.133
   DTDP-4-dehydro-6-deoxy-L-mannose + H+ + NADPH → DTDP-L-rhamnose + NADP+  (cytosol)
   Genes: WP_005036544.1

103. Undecaprenyl-diphosphatase
   H2O + Undecaprenyl diphosphate → H+ + Phosphate + Undecaprenyl phosphate  (cytosol)
   Genes: WP_084053239.1

104. Undecaprenyl phosphate 4-amino-4-deoxy L-arabinose synthase
   Undecaprenyl phosphate + Uridine 5''-diphospho-{beta}-4-deoxy-4-amino-L-arabinose → Undecaprenyl phosphate-4-amino-4-deoxy-L-arabinose + UDP  (cytosol)
   Genes: WP_005035801.1

105. Undecaprenyl-diphosphatase (periplasm)
   H2O + Undecaprenyl diphosphate → H+ + Phosphate + Undecaprenyl phosphate  (extracellular space)
   Genes: WP_084053239.1

106. GDP-mannose mannosyl hydrolase
   GDP-D-mannose + H2O → GDP + H+ + D-Mannose  (cytosol)

107. GDP-mannose phyrophosphatase, EC 3.6.1.21
   GDP-D-mannose + H2O → GMP + 2 H+ + D-Mannose 1-phosphate  (cytosol)

108. Mannose-1-phosphate guanylyltransferase (GDP), EC 2.7.7.22
   GDP + H+ + D-Mannose 1-phosphate → GDP-D-mannose + Phosphate  (cytosol)
   Genes: WP_005031965.1 or WP_005031967.1 or WP_005032925.1

Genes: WP_005036029.1, WP_005036744.1, WP_005032011.1, WP_005035360.1, WP_005036005.1, WP_005036019.1, WP_005036957.1, WP_026939471.1, WP_084053820.1, WP_005034856.1, WP_005036424.1, WP_005032819.1, WP_052572602.1, WP_005035618.1, WP_005037540.1, WP_084053359.1, WP_005033055.1, WP_005036618.1, WP_005035970.1, WP_005031965.1, WP_005031967.1, WP_005032925.1, WP_005034779.1, WP_005036772.1, WP_084053812.1, WP_005036544.1, WP_005036763.1, WP_005036249.1, WP_005032689.1, WP_084053363.1, WP_026939406.1, WP_084053910.1, WP_005033634.1, WP_084053239.1, WP_005031519.1, WP_005035027.1, WP_005036771.1, WP_005035801.1

Subsystem: Cell Envelope Biosynthesis